Organism: Zea mays CML52
Source: MaizeGDB_E2P2_CML52 E2P2 pathway table (computationally predicted pathway/genome database)

Reactions in order:
1. benzyl alcohol + benzoyl-CoA => benzyl benzoate + coenzyme A (EC 2.3.1.196)
   enzyme: benzyl alcohol O-benzoyltransferase, encoded by Zm00019ab025420, Zm00019ab025800, Zm00019ab025870, Zm00019ab043430, Zm00019ab085910, Zm00019ab109580, Zm00019ab157340, Zm00019ab166300, Zm00019ab166320, Zm00019ab217170, Zm00019ab266370, Zm00019ab366780, Zm00019ab373780, Zm00019ab373790, Zm00019ab435190

Genes (15): Zm00019ab025420, Zm00019ab025800, Zm00019ab025870, Zm00019ab043430, Zm00019ab085910, Zm00019ab109580, Zm00019ab157340, Zm00019ab166300, Zm00019ab166320, Zm00019ab217170, Zm00019ab266370, Zm00019ab366780, Zm00019ab373780, Zm00019ab373790, Zm00019ab435190

Pathway name: benzoate biosynthesis I (CoA-dependent, β-oxidative)

Identifier: PWY-6443
Synonyms: benzoic acid biosynthesis
Pathway class: Benzoate Biosynthesis
Linked pathways: L-phenylalanine -> L-phenylalanine biosynthesis II

Summary (from the reference record of this pathway):
General Background Benzoic acid, derived from phenylalanine, is a precuror to several important benzenoid compounds, including floral scent constituents, such as phenylethylbenzoate, benzylbenzoate methylbenzoate [PMID 15286288, 12884048, 12226525, 12361714]; the defense signaling compounds salicylic acid (SA) and its derivatives [PMID 19400653, 19820324], and a number of pharmacologically active compounds, such as taxol [PMID 11095755] (rev in [PMID 16600669]). An important step in the creation of benzoic acid is the cleavage of two carbon atoms from the 3-carbon side-chain present on trans-cinnamic acid. At least three different chain-shortening routes have been proposed in plants [PMID 15286288] and there is evidence that a subset of the different pathways may operate in individual species, and may differentially contribute to benzoic acid biosynthesis within each species. For example, Petunia x hybrida has at least two pathways present (this pathway and benzoate biosynthesis II (CoA-independent, non-β-oxidative)), whereas cucumber (Cucumis sativus) and Nicotiana attenuata seem to lack the benzoate biosynthesis II (CoA-independent, non-β-oxidative) variant [PMID 11219576] and Hypericum androsaemum relies on a third pathway (benzoate biosynthesis III (CoA-dependent, non-β-oxidative)) that incorporates elements of the other two variants. A greater understanding of the metabolic pathways involved in benzoic acid biosynthesis may contribute to genetic engineering efforts aimed at altering floral scents, modifying SA-based defense responses, and increasing the production of pharmaceutically important compounds [PMID 17234289, 17511599]. Although benzoate biosynthesis has been primarily studied in plants, there is evidence that Streptomyces maritimus bacteria make benzoyl-CoA using the early steps in the benzoate biosynthesis I (CoA-dependent, β-oxidative) pathway [PMID 12502351]. About This Pathway Following the initial activation of trans-cinnamic acid with CoA, the next three steps of this pathway are expected to share similarities with the β-oxidation process involved in fatty acid metabolism. These reactions, from (E)-cinnamoyl-CoA to benzoyl-CoA will likely require the sequential activities of an enoyl-CoA hydratase, a dehydrogenase, and a thiolase [PMID 15286288]. Benzoyl-CoA can then be used to produce benzoate through at least two different routes. In petunia, the BPBT enzyme that catalyzes the formation of the volatile intermediate benzylbenzoate has been characterized [PMID 17194766, 15286288]. Benzylbenzoate can be used to produce benzoate through the activity of an esterase. Alternatively, a thioesterase may perform the conversion from benzoyl-CoA to benzoate in one step. Although many of the enzymes that are predicted to participate in this pathway have not yet been cloned or characterized in plants, radiotracer studies provide strong evidence for some of the early [PMID 11219576] and later steps in the pathway [PMID 11219576, 19659733]. The identification of two enzymes from petunia that work late in the pathway provide additional support [PMID 15286288, 19659733]. Given the importance of the many compounds that can be derived from benzoic acid, it is not surprising that the biosynthesis of benzoate is regulated [PMID 11219576], for example, by changes in the level of transcript expression for the BPBT and KAT1 enzymes [PMID 15286288, 19659733].
